Upstream protein: Nop53
Organism: Mus musculus (translated from human by orthology)
Modification: phosphorylation
Evidence: text mining, prediction, high-throughput screens or automatic expansion of pathway diagrams; not curated as such by hand; the effect may be indirect
Protein name: Ribosome biogenesis protein NOP53

Proteins and sites reported downstream:
1. Pten: Ser380 [REACH; PMID 24830552]